MapMan bin: Cell wall organisation > hemicellulose > xyloglucan > biosynthesis > 1,4-beta-glucan synthase (CSLC)
Species: Populus trichocarpa
Database: MapMan bin assignment (PLAZA 5.0)
Identifier: 21.2.1.1.1
Parent bin: Cell wall organisation > hemicellulose > xyloglucan > biosynthesis

Genes assigned to this bin (6):
LOC7458722, LOC7459503, LOC7467244, LOC7489177, LOC7489772, Potri.014G190900
